Organism: Vaccinium macrocarpon
Source: MapMan bin assignment (PLAZA 5.0)

Genes assigned to this bin (2):
- vmacro02414
- vmacro03579

MapMan bin: Nucleotide metabolism > pyrimidines > de novo biosynthesis > CTP synthetase
Identifier: 6.2.1.6
Parent bin: Nucleotide metabolism > pyrimidines > de novo biosynthesis
